Organism: Oligella urethralis DNF00040. Proteins placed by automatic annotation (unreviewed entries).

Sub-pathway: (S)-dihydroorotate from bicarbonate
Step 1 of 3: carbamoyl-phosphate synthase (glutamine-hydrolyzing) (EC 6.3.5.5); glutaminase (EC 3.5.1.2). Genes: carA (HMPREF2130_04515, A0A095ZA47)
  hydrogencarbonate + L-glutamine + 2 ATP + H2O = carbamoyl phosphate + L-glutamate + 2 ADP + phosphate + 2 H(+) [RHEA:18633]
  L-glutamine + H2O = L-glutamate + NH4(+) [RHEA:15889]
Step 1 of 3: carbamoyl-phosphate synthase (glutamine-hydrolyzing) (EC 6.3.5.5); carbamoyl-phosphate synthase (ammonia) (EC 6.3.4.16). Genes: carB (HMPREF2130_04510, A0A095Z8Z5)
  hydrogencarbonate + L-glutamine + 2 ATP + H2O = carbamoyl phosphate + L-glutamate + 2 ADP + phosphate + 2 H(+) [RHEA:18633]
  hydrogencarbonate + NH4(+) + 2 ATP = carbamoyl phosphate + 2 ADP + phosphate + 2 H(+) [RHEA:18029]
Step 2 of 3: aspartate carbamoyltransferase (EC 2.1.3.2). Genes: pyrB (HMPREF2130_03605, A0A095Z9T6)
  carbamoyl phosphate + L-aspartate = N-carbamoyl-L-aspartate + phosphate + H(+) [RHEA:20013]
Step 3 of 3: dihydroorotase (EC 3.5.2.3). Genes: pyrC (HMPREF2130_01335, A0A096BG66)
  (S)-dihydroorotate + H2O = N-carbamoyl-L-aspartate + H(+) [RHEA:24296]

Sub-pathway: orotate from (S)-dihydroorotate (quinone route)
Step 1 of 1: dihydroorotate dehydrogenase (quinone) (EC 1.3.5.2). Genes: pyrD (HMPREF2130_10840, A0A096A4R7)
  (S)-dihydroorotate + a quinone = orotate + a quinol [RHEA:30187]

Sub-pathway: UMP from orotate
Step 1 of 2: orotate phosphoribosyltransferase (EC 2.4.2.10). Genes: pyrE (HMPREF2130_05280, A0A095Z876)
  orotidine 5'-phosphate + diphosphate = orotate + 5-phospho-alpha-D-ribose 1-diphosphate [RHEA:10380]
Step 2 of 2: orotidine-5'-phosphate decarboxylase (EC 4.1.1.23). Genes: pyrF (HMPREF2130_03350, A0A095ZA57)
  orotidine 5'-phosphate + H(+) = UMP + CO2 [RHEA:11596]

Pathway: UMP biosynthesis via de novo pathway (pyrimidine metabolism) in Oligella urethralis DNF00040.
